Xylan degradation in Melanomma pulvis-pyrius CBS 109.77

Class: Glycan degradation. Proteins placed by automatic annotation (unreviewed entries).

Other members. Genes: K505DRAFT_325138 (A0A6A6XC86), K505DRAFT_374550 (A0A6A6XDM0), K505DRAFT_336578 (A0A6A6XE37), K505DRAFT_197084 (A0A6A6XFT5), K505DRAFT_358418 (A0A6A6XMJ9), K505DRAFT_234593 (A0A6A6XMQ0), K505DRAFT_331316 (A0A6A6XWZ2)
